D-alanine biosynthesis in Clostridium thermobutyricum

Class: Amino-acid biosynthesis. Proteins placed by automatic annotation (unreviewed entries).

Sub-pathway: D-alanine from L-alanine
Step 1 of 1: alanine racemase (EC 5.1.1.1). Genes: HMPREF1092_00155 (N9WKK6)
  L-alanine = D-alanine [RHEA:20249]
